Path2Models BMID000000140833: Cyanoamino acid metabolism
Organism: Populus trichocarpa
15 reactions and 39 genes.
The model assigns no subsystems; reactions are grouped by the KEGG pathway of their KEGG reaction, so a group may be only a fragment of its pathway. Arrows are two-way because the pipeline did not curate directions.

- (6R)-5,10-methylenetetrahydrofolate + H2O + glycine <-> L-serine + (6S)-5,6,7,8-tetrahydrofolate in the intracellular. 5,10-Methylenetetrahydrofolate:glycine hydroxymethyltransferase (EC 2.1.2.1), encoded by POPTR_421205 or POPTR_549786 or POPTR_551519 or POPTR_643921 or POPTR_801234 or POPTR_819509 or POPTR_833897 or POPTR_836868 or POPTR_588579 or POPTR_833954. KEGG R00945.
- H(+) + 2 H2O + alpha-aminopropionitrile <-> NH4(+) + alanine in the intracellular. alpha-Aminopropiononitrile aminohydrolase (EC 3.5.5.1), encoded by POPTR_417421 or POPTR_782522 or POPTR_835475. KEGG R03542.
- 2 H2O + gamma-Amino-gamma-cyanobutanoate <-> NH4(+) + glutamate(1-) in the intracellular. gamma-Amino-gamma-cyanobutanoate aminohydrolase (EC 3.5.5.1), encoded by POPTR_417421 or POPTR_782522 or POPTR_835475. KEGG R01887.
- H(+) + 3-cyano-L-alaninate + 2 H2O <-> NH4(+) + L-aspartate(1-) in the intracellular. 3-Cyano-L-alanine aminohydrolase (EC 3.5.5.4), encoded by POPTR_782522. KEGG R00486.
- H(+) + diphosphate(3-) + AMP + L-asparagine zwitterion <-> NH4(+) + ATP + L-aspartate(1-) in the intracellular. L-aspartate:ammonia ligase (AMP-forming) (EC 6.3.1.1, 6.3.5.4), encoded by POPTR_207428 or POPTR_722643 or POPTR_829702. KEGG R00483.
- NH4(+) + L-aspartate(1-) <-> L-asparagine zwitterion + H2O in the intracellular. L-Asparagine amidohydrolase (EC 3.5.1.1, 3.5.1.38, 3.5.5.4), encoded by POPTR_207428 or POPTR_722643 or POPTR_829702. KEGG R00485.
- formamide + H2O <-> NH4(+) + formate in the intracellular. Formamide amidohydrolase (EC 3.5.1.49), encoded by POPTR_818419. KEGG R00524.
- H2O + gamma-Glutamyl-beta-cyanoalanine <-> H(+) + 3-cyano-L-alaninate + L-glutamate in the intracellular. (5-Glutamyl)-peptide:amino-acid 5-glutamyltransferase (EC 2.3.2.2), encoded by POPTR_1116555 or POPTR_174370 or POPTR_760175. KEGG R03970.
- H2O + gamma-glutamyl-beta-aminopropiononitrile <-> β-aminopropionitrile + L-glutamate in the intracellular. gamma-Glutamyl-beta-aminopropiononitrile amidohydrolase (EC 2.3.2.2), encoded by POPTR_1116555 or POPTR_174370 or POPTR_760175. KEGG R03971.
- H2O + linamarin <-> beta-D-glucose + 2-hydroxy-2-methylpropanenitrile in the intracellular. RXN-5341.c (EC 3.2.1.21), encoded by POPTR_1084811 or POPTR_226169 or POPTR_555358 or POPTR_571449 or POPTR_583263 or POPTR_583406 or POPTR_583407 or POPTR_755637 or POPTR_797129 or POPTR_800515 or POPTR_804519 or POPTR_821016 or POPTR_823696 or POPTR_826149 or POPTR_828294 or POPTR_856874 or POPTR_871997 or POPTR_922210. KEGG R10040.
- beta-D-glucose + (2R)-2-hydroxy-2-methylbutanenitrile <-> lotaustralin + H2O in the intracellular. RXN-9674.c (EC 3.2.1.21), encoded by POPTR_1084811 or POPTR_226169 or POPTR_555358 or POPTR_571449 or POPTR_583263 or POPTR_583406 or POPTR_583407 or POPTR_755637 or POPTR_797129 or POPTR_800515 or POPTR_804519 or POPTR_821016 or POPTR_823696 or POPTR_826149 or POPTR_828294 or POPTR_856874 or POPTR_871997 or POPTR_922210. KEGG R10039.
- H2O + dhurrin <-> beta-D-glucose + (S)-4-hydroxymandelonitrile in the intracellular. RXN-9588.c (EC 3.2.1.-, 3.2.1.21), encoded by POPTR_1084811 or POPTR_226169 or POPTR_555358 or POPTR_571449 or POPTR_583263 or POPTR_583406 or POPTR_583407 or POPTR_755637 or POPTR_797129 or POPTR_800515 or POPTR_804519 or POPTR_821016 or POPTR_823696 or POPTR_826149 or POPTR_828294 or POPTR_856874 or POPTR_871997 or POPTR_922210. KEGG R10035.
- H2O + (R)-amygdalin <-> (R)-prunasin + D-glucopyranose in the intracellular. amygdalin beta-glucosidase (EC 3.2.1.117, 3.2.1.21), encoded by POPTR_1084811 or POPTR_226169 or POPTR_555358 or POPTR_571449 or POPTR_583263 or POPTR_583406 or POPTR_583407 or POPTR_755637 or POPTR_797129 or POPTR_800515 or POPTR_804519 or POPTR_821016 or POPTR_823696 or POPTR_826149 or POPTR_828294 or POPTR_856874 or POPTR_871997 or POPTR_922210. KEGG R02985.
- H2O + (R)-prunasin <-> mandelonitrile + D-glucopyranose in the intracellular. (R)-Prunasin beta-D-glucohydrolase (EC 3.2.1.118, 3.2.1.21), encoded by POPTR_1084811 or POPTR_226169 or POPTR_555358 or POPTR_571449 or POPTR_583263 or POPTR_583406 or POPTR_583407 or POPTR_755637 or POPTR_797129 or POPTR_800515 or POPTR_804519 or POPTR_821016 or POPTR_823696 or POPTR_826149 or POPTR_828294 or POPTR_856874 or POPTR_871997 or POPTR_922210. KEGG R02558.
- mandelonitrile <-> hydrogen cyanide + benzaldehyde in the intracellular. Mandelonitrile benzaldehyde-lyase (cyanide-forming) (EC 4.1.2.10, 4.1.2.47, 4.1.2.-), encoded by POPTR_421315. KEGG R01767.

Genes: POPTR_421205, POPTR_549786, POPTR_551519, POPTR_643921, POPTR_801234, POPTR_819509, POPTR_833897, POPTR_836868, POPTR_588579, POPTR_833954, POPTR_417421, POPTR_782522, POPTR_835475, POPTR_1116555, POPTR_174370, POPTR_760175, POPTR_1084811, POPTR_226169, POPTR_555358, POPTR_571449, POPTR_583263, POPTR_583406, POPTR_583407, POPTR_755637, POPTR_797129, POPTR_800515, POPTR_804519, POPTR_821016, POPTR_823696, POPTR_826149, POPTR_828294, POPTR_856874, POPTR_871997, POPTR_922210, POPTR_421315, POPTR_818419, POPTR_207428, POPTR_722643, POPTR_829702